Glycerophospholipid metabolism in Methyloversatilis universalis EHg5 (part 1 of 2)
Subsystem of AGORA2 Methyloversatilis universalis EHg5, a genome-scale metabolic model of Methyloversatilis universalis EHg5, version 2.01. It holds 153 reactions and 68 genes.
Reactions are grouped by the subsystem they have in other AGORA2 strains.

1. CDPcholine:1-alkenyl-2-acylglycerol cholinephosphotransferase (AAGCPT)
   1-Alkenyl-2-acylglycerol + CDPcholine ⇌ Choline plasmalogen + CMP + H+  (cytoplasm)
   Genes: WP_018230994.1

2. 14-methyl-hexa-decanoyl-ACP[acyl-carrier-protein] transferase (AIHPDCOATA), EC 2.3.1.180
   14-methyl-hexa-decanoyl-ACP + CoA ⇌ acyl carrier protein + fa12coa,Anteiso-C17:0 CoA Anteisoheptadecanoyl-CoA  (cytoplasm)
   Genes: WP_018229726.1 or WP_018228823.1 or METUNV2_RS0112030 or METUNV2_RS0114675 or METUNV2_RS0112010 or METUNV2_RS0107280 or METUNV2_RS0112015

3. 2-methylbutanoyl-CoA[acyl-carrier-protein] transferase (2MBCOATA), EC 2.3.1.180
   2-methylbutanoyl-CoA(4-) + acyl carrier protein ⇌ 2-methylbutanoyl-ACP,2-methylbutyryl-ACP + CoA  (cytoplasm)
   Genes: METUNV2_RS0107280 or METUNV2_RS0112015 or WP_018228823.1 or WP_018229726.1 or METUNV2_RS0112030 or METUNV2_RS0114675 or METUNV2_RS0112010

4. 12-methyl-tetra-decanoyl-ACP[acyl-carrier-protein] transferase (AIPDCOATA), EC 2.3.1.180
   12-methyl-tetra-decanoyl-ACP + CoA ⇌ acyl carrier protein + fa4coa,Anteiso-C15:0 CoA Anteisopentadecanoyl-CoA  (cytoplasm)
   Genes: METUNV2_RS0107280 or METUNV2_RS0112015 or WP_018228823.1 or WP_018229726.1 or METUNV2_RS0112030 or METUNV2_RS0114675 or METUNV2_RS0112010

5. 2-methylpropionyl-CoA[acyl-carrier-protein] transferase (IBCOATA), EC 2.3.1.180
   acyl carrier protein + isobutyryl-CoA(4-) ⇌ 2-methylpropionyl-ACP,isobutyryl-ACP + CoA  (cytoplasm)
   Genes: WP_018228823.1 or WP_018229726.1 or METUNV2_RS0114675 or METUNV2_RS0112030 or METUNV2_RS0112010 or METUNV2_RS0107280 or METUNV2_RS0112015

6. 14-methyl-pentadecanoyl-ACP[acyl-carrier-protein] transferase (IHDCOATA), EC 2.3.1.180
   14-methyl-pentadecanoyl-ACP + CoA ⇌ acyl carrier protein + fa6coa,Iso-C16:0 CoA Isohexadecanoyl-CoA  (cytoplasm)
   Genes: METUNV2_RS0112010 or WP_018229726.1 or METUNV2_RS0112030 or WP_018228823.1 or METUNV2_RS0114675 or METUNV2_RS0112015 or METUNV2_RS0107280

7. 15-methyl-hexa-decanoyl-ACP[acyl-carrier-protein] transferase (IHPDCOATA), EC 2.3.1.180
   15-methyl-hexa-decanoyl-ACP + CoA ⇌ acyl carrier protein + fa11coa, Iso-C17:0 CoA Isoheptadecanoyl-CoA  (cytoplasm)
   Genes: METUNV2_RS0112030 or WP_018229726.1 or WP_018228823.1 or METUNV2_RS0114675 or METUNV2_RS0112010 or METUNV2_RS0107280 or METUNV2_RS0112015

8. 13-methyl-tetra-decanoyl-ACP[acyl-carrier-protein] transferase (IPDCOATA), EC 2.3.1.180
   13-methyl-tetra-decanoyl-ACP + CoA ⇌ acyl carrier protein + fa3coa,Iso-C15:0 CoA Isopentadecanoyl-CoA  (cytoplasm)
   Genes: WP_018229726.1 or METUNV2_RS0112030 or WP_018228823.1 or METUNV2_RS0114675 or METUNV2_RS0112010 or METUNV2_RS0107280 or METUNV2_RS0112015

9. 12-methyl-tridecanoyl-ACP[acyl-carrier-protein] transferase (ITDCOATA), EC 2.3.1.180
   12-methyl-tridecanoyl-ACP + CoA ⇌ acyl carrier protein + fa1coa,Iso-C14:0 CoA Isotetradecanoyl-CoA  (cytoplasm)
   Genes: METUNV2_RS0112010 or WP_018229726.1 or WP_018228823.1 or METUNV2_RS0112030 or METUNV2_RS0114675 or METUNV2_RS0112015 or METUNV2_RS0107280

10. 3-methylbutanoyl-CoA[acyl-carrier-protein] transferase (IVCOATA), EC 2.3.1.180
   acyl carrier protein + Isovaleryl-CoA ⇌ 3-methylbutanoyl-ACP,isovaleryl-ACP + CoA  (cytoplasm)
   Genes: METUNV2_RS0112010 or WP_018229726.1 or WP_018228823.1 or METUNV2_RS0112030 or METUNV2_RS0114675 or METUNV2_RS0112015 or METUNV2_RS0107280

11. hexadecanoyl-ACP[acyl-carrier-protein] transferase (PMTCOATA), EC 2.3.1.180
   CoA + Palmitoyl-ACP (n-C16:0ACP) ⇌ acyl carrier protein + Palmitoyl-CoA (n-C16:0CoA)  (cytoplasm)
   Genes: WP_018228823.1 or WP_018229726.1 or METUNV2_RS0114675 or METUNV2_RS0112030 or METUNV2_RS0112010 or METUNV2_RS0107280 or METUNV2_RS0112015

12. stearyl-ACP[acyl-carrier-protein] transferase (STCOATA), EC 2.3.1.180
   CoA + Octadecanoyl-ACP (n-C18:0ACP) ⇌ acyl carrier protein + Stearoyl-CoA (n-C18:0CoA)  (cytoplasm)
   Genes: METUNV2_RS0112030 or WP_018229726.1 or WP_018228823.1 or METUNV2_RS0114675 or METUNV2_RS0112010 or METUNV2_RS0107280 or METUNV2_RS0112015

13. tetradecanoyl-ACP[acyl-carrier-protein] transferase (TDCOATA), EC 2.3.1.180
   CoA + Myristoyl-ACP (n-C14:0ACP) ⇌ acyl carrier protein + Tetradecanoyl-CoA (n-C14:0CoA)  (cytoplasm)
   Genes: METUNV2_RS0112010 or METUNV2_RS0114675 or WP_018229726.1 or WP_018228823.1 or METUNV2_RS0112030 or METUNV2_RS0112015 or METUNV2_RS0107280

14. myristoyl-1-acylglycerol-3-phosphate O-acyltransferase (ACOAAGPAT140), EC 2.3.1.51
   1-tetradecanoyl-sn-glycerol 3-phosphate + Tetradecanoyl-CoA (n-C14:0CoA) → CoA + 1,2-ditetradecanoyl-sn-glycerol 3-phosphate  (cytoplasm)
   Genes: WP_018227947.1 or METUNV2_RS0102525 or METUNV2_RS0118570 or METUNV2_RS0102930

15. CDP-diacylglycerol synthetase (n-C14:0) (DASYN140), EC 2.7.7.41
   CTP + H+ + 1,2-ditetradecanoyl-sn-glycerol 3-phosphate → CDP-1,2-ditetradecanoylglycerol + Diphosphate  (cytoplasm)
   Genes: METUNV2_RS0102935 or WP_018228025.1 or METUNV2_RS0110035 or WP_018229342.1

16. Phosphatidylglycerol synthase (n-C14:0) (PGSA140), EC 2.7.8.5
   CDP-1,2-ditetradecanoylglycerol + Glycerol 3-phosphate → CMP + H+ + Phosphatidylglycerophosphate (ditetradecanoyl, n-C14:0)  (cytoplasm)
   Genes: METUNV2_RS0107385 or METUNV2_RS0102925 or WP_018228023.1 or WP_018228844.1

17. phosphatidylglycerol phosphate phosphatase (n-C14:0) (PGPP140), EC 3.1.3.27
   H2O + Phosphatidylglycerophosphate (ditetradecanoyl, n-C14:0) → Phosphatidylglycerol (ditetradecanoyl, n-C14:0) + phosphate  (cytoplasm)
   Genes: WP_036271159.1 or METUNV2_RS0101960 or METUNV2_RS0107460

18. myristoyl-cardiolipin synthase (CLPNS140), EC 2.7.8.-
   2 Phosphatidylglycerol (ditetradecanoyl, n-C14:0) ⇌ cardiolipin (tetratetradecanoyl, n-C14:0) + Glycerol  (cytoplasm)
   Genes: METUNV2_RS0104470

19. palmitoyl-cardiolipin synthase (CLPNS160), EC 2.7.8.-
   2 Phosphatidylglycerol (dihexadecanoyl, n-C16:0) ⇌ cardiolipin (tetrahexadecanoyl, n-C16:0) + Glycerol  (cytoplasm)
   Genes: METUNV2_RS0104470

20. stearoyl-cardiolipin synthase (CLPNS180), EC 2.7.8.-
   2 Phosphatidylglycerol (dioctadecanoyl, n-C18:0) ⇌ cardiolipin (tetraoctadecanoyl, n-C18:0) + Glycerol  (cytoplasm)
   Genes: METUNV2_RS0104470

21. anteisopentadecanoyl-cardiolipin synthase (CLPNSAI15), EC 2.7.8.-
   2 Phosphatidylglycerol (12-methyl-tetradecanoyl, anteiso-C15) ⇌ cardiolipin (12-methyl-tetradecanoyl, anteiso-C15) + Glycerol  (cytoplasm)
   Genes: METUNV2_RS0104470

22. anteisoheptadecanoyl-cardiolipin synthase (CLPNSAI17), EC 2.7.8.-
   2 Phosphatidylglycerol (14-methyl-hexadecanoyl, anteiso-C17) ⇌ cardiolipin (14-methyl-hexadecanoyl, anteiso-C17) + Glycerol  (cytoplasm)
   Genes: METUNV2_RS0104470

23. isotetradecanoyl-cardiolipin synthase (CLPNSI14), EC 2.7.8.-
   2 Phosphatidylglycerol (12-methyltridecanoyl, iso-C14) ⇌ cardiolipin (12-methyl-tridecanoyl, iso-C14) + Glycerol  (cytoplasm)
   Genes: METUNV2_RS0104470

24. isopentadecanoyl-cardiolipin synthase (CLPNSI15), EC 2.7.8.-
   2 Phosphatidylglycerol (13-methyltetradecanoyl, iso-C15) ⇌ cardiolipin (13-methyl-tetradecanoyl, iso-C15) + Glycerol  (cytoplasm)
   Genes: METUNV2_RS0104470

25. isohexadecanoyl-cardiolipin synthase (CLPNSI16), EC 2.7.8.-
   2 Phosphatidylglycerol (14-methylpentadecanoyl, iso-C16) ⇌ cardiolipin (14-methyl-pentadecanoyl, iso-C16) + Glycerol  (cytoplasm)
   Genes: METUNV2_RS0104470

26. isoheptadecanoyl-cardiolipin synthase (CLPNSI17), EC 2.7.8.-
   2 Phosphatidylglycerol (15-methyl-hexadecanoyl, iso-C17) ⇌ cardiolipin (15-methyl-hexadecanoyl, iso-C17) + Glycerol  (cytoplasm)
   Genes: METUNV2_RS0104470

27. Glycerol Kinase (GLYK), EC 2.7.1.30
   ATP + Glycerol → ADP + Glycerol 3-phosphate + H+  (cytoplasm)
   Genes: METUNV2_RS0111570 or WP_018229639.1

28. glycerol-3-phosphate acyltransferase (C12:0) (G3PAT120), EC 2.3.1.15
   Dodecanoyl-ACP (n-C12:0ACP) + Glycerol 3-phosphate → 1-acyl-sn-glycerol 3-phosphate(2-) + acyl carrier protein  (cytoplasm)
   Genes: WP_018227975.1 or (METUNV2_RS0107270 and METUNV2_RS0102680)

29. 1-tetradecanoyl-sn-glycerol 3-phosphate O-acyltransferase (n-C12:0) (AGPAT120), EC 2.3.1.51
   1-acyl-sn-glycerol 3-phosphate(2-) + Dodecanoyl-ACP (n-C12:0ACP) → acyl carrier protein + 1,2-didodecanoyl-sn-glycerol 3-phosphate  (cytoplasm)
   Genes: WP_018227947.1 or METUNV2_RS0102525 or METUNV2_RS0102930 or METUNV2_RS0118570

30. CDP-diacylglycerol synthetase (n-C12:0) (DASYN120), EC 2.7.7.41
   CTP + H+ + 1,2-didodecanoyl-sn-glycerol 3-phosphate → CDP-1,2-didodecanoylglycerol + Diphosphate  (cytoplasm)
   Genes: METUNV2_RS0102935 or WP_018228025.1 or METUNV2_RS0110035 or WP_018229342.1

31. Phosphatidylglycerol synthase (n-C12:0) (PGSA120), EC 2.7.8.5
   CDP-1,2-didodecanoylglycerol + Glycerol 3-phosphate → CMP + H+ + Phosphatidylglycerophosphate (didodecanoyl, n-C12:0)  (cytoplasm)
   Genes: WP_018228844.1 or METUNV2_RS0102925 or WP_018228023.1 or METUNV2_RS0107385

32. phosphatidylglycerol phosphate phosphatase (n-C14:0) (PGPP120), EC 3.1.3.27
   H2O + Phosphatidylglycerophosphate (didodecanoyl, n-C12:0) → Phosphatidylglycerol (didodecanoyl, n-C12:0) + phosphate  (cytoplasm)
   Genes: WP_036271159.1 or METUNV2_RS0101960 or METUNV2_RS0107460

33. Phosphatidylserine syntase (n-C12:0) (PSSA120), EC 2.7.8.8
   CDP-1,2-didodecanoylglycerol + L-serine → CMP + H+ + phosphatidylserine (didodecanoyl, n-C12:0)  (cytoplasm)
   Genes: METUNV2_RS0114385 or WP_036271211.1

34. Phosphatidylserine decarboxylase (n-C12:0) (PSD120), EC 4.1.1.65
   H+ + phosphatidylserine (didodecanoyl, n-C12:0) → CO2 + phosphatidylethanolamine (didodecanoyl, n-C12:0)  (cytoplasm)
   Genes: WP_018228511.1 or METUNV2_RS0109380 or METUNV2_RS0105640 or WP_018229212.1

35. glycerol-3-phosphate acyltransferase (C14:0) (G3PAT140), EC 2.3.1.15
   Glycerol 3-phosphate + Myristoyl-ACP (n-C14:0ACP) → 1-tetradecanoyl-sn-glycerol 3-phosphate + acyl carrier protein  (cytoplasm)
   Genes: WP_018227975.1 or (METUNV2_RS0102680 and METUNV2_RS0107270)

36. 1-tetradecanoyl-sn-glycerol 3-phosphate O-acyltransferase (n-C14:0) (AGPAT140), EC 2.3.1.51
   1-tetradecanoyl-sn-glycerol 3-phosphate + Myristoyl-ACP (n-C14:0ACP) → acyl carrier protein + 1,2-ditetradecanoyl-sn-glycerol 3-phosphate  (cytoplasm)
   Genes: METUNV2_RS0102525 or WP_018227947.1 or METUNV2_RS0118570 or METUNV2_RS0102930

37. glycerol-3-phosphate acyltransferase (C14:1) (G3PAT141), EC 2.3.1.15
   Glycerol 3-phosphate + cis-tetradec-7-enoyl-[acyl-carrier protein] (n-C14:1) → 1-tetradec-7-enoyl-sn-glycerol 3-phosphate + acyl carrier protein  (cytoplasm)
   Genes: WP_018227975.1 or (METUNV2_RS0102680 and METUNV2_RS0107270)

38. 1-tetradec-7-enoyl-sn-glycerol 3-phosphate O-acyltransferase (n-C14:1) (AGPAT141), EC 2.3.1.51
   1-tetradec-7-enoyl-sn-glycerol 3-phosphate + cis-tetradec-7-enoyl-[acyl-carrier protein] (n-C14:1) → acyl carrier protein + 1,2-ditetradec-7-enoyl-sn-glycerol 3-phosphate  (cytoplasm)
   Genes: METUNV2_RS0102930 or METUNV2_RS0118570 or METUNV2_RS0102525 or WP_018227947.1

39. CDP-diacylglycerol synthetase (n-C14:1) (DASYN141), EC 2.7.7.41
   CTP + H+ + 1,2-ditetradec-7-enoyl-sn-glycerol 3-phosphate → CDP-1,2-ditetradec-7-enoylglycerol + Diphosphate  (cytoplasm)
   Genes: WP_018229342.1 or WP_018228025.1 or METUNV2_RS0102935 or METUNV2_RS0110035

40. Phosphatidylglycerol synthase (n-C14:1) (PGSA141), EC 2.7.8.5
   CDP-1,2-ditetradec-7-enoylglycerol + Glycerol 3-phosphate → CMP + H+ + Phosphatidylglycerophosphate (ditetradec-7-enoyl, n-C14:1)  (cytoplasm)
   Genes: METUNV2_RS0107385 or METUNV2_RS0102925 or WP_018228023.1 or WP_018228844.1

41. phosphatidylglycerol phosphate phosphatase (n-C14:1) (PGPP141), EC 3.1.3.27
   H2O + Phosphatidylglycerophosphate (ditetradec-7-enoyl, n-C14:1) → Phosphatidylglycerol (ditetradec-7-enoyl, n-C14:1) + phosphate  (cytoplasm)
   Genes: METUNV2_RS0101960 or WP_036271159.1 or METUNV2_RS0107460

42. Phosphatidylserine syntase (n-C14:1) (PSSA141), EC 2.7.8.8
   CDP-1,2-ditetradec-7-enoylglycerol + L-serine → CMP + H+ + phosphatidylserine (ditetradec-7-enoyl, n-C14:1)  (cytoplasm)
   Genes: WP_036271211.1 or METUNV2_RS0114385

43. Phosphatidylserine decarboxylase (n-C14:1) (PSD141), EC 4.1.1.65
   H+ + phosphatidylserine (ditetradec-7-enoyl, n-C14:1) → CO2 + phosphatidylethanolamine (ditetradec-7-enoyl, n-C14:1)  (cytoplasm)
   Genes: WP_018229212.1 or METUNV2_RS0105640 or WP_018228511.1 or METUNV2_RS0109380

44. glycerol-3-phosphate acyltransferase (C16:0) (G3PAT160), EC 2.3.1.15
   Glycerol 3-phosphate + Palmitoyl-ACP (n-C16:0ACP) → 1-hexadecanoyl-sn-glycerol 3-phosphate + acyl carrier protein  (cytoplasm)
   Genes: WP_018227975.1 or (METUNV2_RS0107270 and METUNV2_RS0102680)

45. palmitoyl-1-acylglycerol-3-phosphate O-acyltransferase (ACOAAGPAT160), EC 2.3.1.51
   1-hexadecanoyl-sn-glycerol 3-phosphate + Palmitoyl-CoA (n-C16:0CoA) → CoA + 1,2-dihexadecanoyl-sn-glycerol 3-phosphate  (cytoplasm)
   Genes: METUNV2_RS0118570 or METUNV2_RS0102930 or METUNV2_RS0102525 or WP_018227947.1

46. CDP-diacylglycerol synthetase (n-C16:0) (DASYN160), EC 2.7.7.41
   CTP + H+ + 1,2-dihexadecanoyl-sn-glycerol 3-phosphate → CDP-1,2-dihexadecanoylglycerol + Diphosphate  (cytoplasm)
   Genes: METUNV2_RS0110035 or METUNV2_RS0102935 or WP_018228025.1 or WP_018229342.1

47. Phosphatidylglycerol synthase (n-C16:0) (PGSA160), EC 2.7.8.5
   CDP-1,2-dihexadecanoylglycerol + Glycerol 3-phosphate → CMP + H+ + Phosphatidylglycerophosphate (dihexadecanoyl, n-C16:0)  (cytoplasm)
   Genes: METUNV2_RS0107385 or WP_018228844.1 or WP_018228023.1 or METUNV2_RS0102925

48. phosphatidylglycerol phosphate phosphatase (n-C16:0) (PGPP160), EC 3.1.3.27
   H2O + Phosphatidylglycerophosphate (dihexadecanoyl, n-C16:0) → Phosphatidylglycerol (dihexadecanoyl, n-C16:0) + phosphate  (cytoplasm)
   Genes: WP_036271159.1 or METUNV2_RS0101960 or METUNV2_RS0107460

49. Phosphatidylserine syntase (n-C16:0) (PSSA160), EC 2.7.8.8
   CDP-1,2-dihexadecanoylglycerol + L-serine → CMP + H+ + phosphatidylserine (dihexadecanoyl, n-C16:0)  (cytoplasm)
   Genes: METUNV2_RS0114385 or WP_036271211.1

50. Phosphatidylserine decarboxylase (n-C16:0) (PSD160), EC 4.1.1.65
   H+ + phosphatidylserine (dihexadecanoyl, n-C16:0) → CO2 + phosphatidylethanolamine (dihexadecanoyl, n-C16:0)  (cytoplasm)
   Genes: METUNV2_RS0105640 or WP_018229212.1 or METUNV2_RS0109380 or WP_018228511.1

51. 1-hexadecanoyl-sn-glycerol 3-phosphate O-acyltransferase (n-C16:0) (AGPAT160), EC 2.3.1.51
   1-hexadecanoyl-sn-glycerol 3-phosphate + Palmitoyl-ACP (n-C16:0ACP) → acyl carrier protein + 1,2-dihexadecanoyl-sn-glycerol 3-phosphate  (cytoplasm)
   Genes: METUNV2_RS0102525 or WP_018227947.1 or METUNV2_RS0118570 or METUNV2_RS0102930

52. glycerol-3-phosphate acyltransferase (C16:1) (G3PAT161), EC 2.3.1.15
   Glycerol 3-phosphate + cis-hexadec-9-enoyl-[acyl-carrier protein] (n-C16:1) → 1-hexadec-9-enoyl-sn-glycerol 3-phosphate + acyl carrier protein  (cytoplasm)
   Genes: WP_018227975.1 or (METUNV2_RS0102680 and METUNV2_RS0107270)

53. 1-hexadec-7-enoyl-sn-glycerol 3-phosphate O-acyltransferase (n-C16:1) (AGPAT161), EC 2.3.1.51
   1-hexadec-9-enoyl-sn-glycerol 3-phosphate + cis-hexadec-9-enoyl-[acyl-carrier protein] (n-C16:1) → acyl carrier protein + 1,2-dihexadec-9-enoyl-sn-glycerol 3-phosphate  (cytoplasm)
   Genes: WP_018227947.1 or METUNV2_RS0102525 or METUNV2_RS0102930 or METUNV2_RS0118570

54. CDP-diacylglycerol synthetase (n-C16:1) (DASYN161), EC 2.7.7.41
   CTP + H+ + 1,2-dihexadec-9-enoyl-sn-glycerol 3-phosphate → CDP-1,2-dihexadec-9-enoylglycerol + Diphosphate  (cytoplasm)
   Genes: METUNV2_RS0110035 or METUNV2_RS0102935 or WP_018228025.1 or WP_018229342.1

55. Phosphatidylglycerol synthase (n-C16:1) (PGSA161), EC 2.7.8.5
   CDP-1,2-dihexadec-9-enoylglycerol + Glycerol 3-phosphate → CMP + H+ + Phosphatidylglycerophosphate (dihexadec-9-enoyl, n-C16:1)  (cytoplasm)
   Genes: WP_018228844.1 or METUNV2_RS0102925 or WP_018228023.1 or METUNV2_RS0107385

56. phosphatidylglycerol phosphate phosphatase (n-C16:1) (PGPP161), EC 3.1.3.27
   H2O + Phosphatidylglycerophosphate (dihexadec-9-enoyl, n-C16:1) → Phosphatidylglycerol (dihexadec-9-enoyl, n-C16:1) + phosphate  (cytoplasm)
   Genes: WP_036271159.1 or METUNV2_RS0101960 or METUNV2_RS0107460

57. Phosphatidylserine syntase (n-C16:1) (PSSA161), EC 2.7.8.8
   CDP-1,2-dihexadec-9-enoylglycerol + L-serine → CMP + H+ + phosphatidylserine (dihexadec-9-enoyl, n-C16:1)  (cytoplasm)
   Genes: METUNV2_RS0114385 or WP_036271211.1

58. Phosphatidylserine decarboxylase (n-C16:1) (PSD161), EC 4.1.1.65
   H+ + phosphatidylserine (dihexadec-9-enoyl, n-C16:1) → CO2 + phosphatidylethanolamine (dihexadec-9enoyl, n-C16:1)  (cytoplasm)
   Genes: METUNV2_RS0105640 or WP_018229212.1 or METUNV2_RS0109380 or WP_018228511.1

59. glycerol-3-phosphate acyltransferase (C18:0) (G3PAT180), EC 2.3.1.15
   Glycerol 3-phosphate + Octadecanoyl-ACP (n-C18:0ACP) → 1-octadecanoyl-sn-glycerol 3-phosphate + acyl carrier protein  (cytoplasm)
   Genes: WP_018227975.1 or (METUNV2_RS0107270 and METUNV2_RS0102680)

60. stearoyl-1-acylglycerol-3-phosphate O-acyltransferase (ACOAAGPAT180), EC 2.3.1.51
   1-octadecanoyl-sn-glycerol 3-phosphate + Stearoyl-CoA (n-C18:0CoA) → CoA + 1,2-dioctadecanoyl-sn-glycerol 3-phosphate  (cytoplasm)
   Genes: METUNV2_RS0118570 or METUNV2_RS0102930 or WP_018227947.1 or METUNV2_RS0102525

61. CDP-diacylglycerol synthetase (n-C18:0) (DASYN180), EC 2.7.7.41
   CTP + H+ + 1,2-dioctadecanoyl-sn-glycerol 3-phosphate → CDP-1,2-dioctadecanoylglycerol + Diphosphate  (cytoplasm)
   Genes: METUNV2_RS0102935 or WP_018228025.1 or METUNV2_RS0110035 or WP_018229342.1

62. Phosphatidylglycerol synthase (n-C18:0) (PGSA180), EC 2.7.8.5
   CDP-1,2-dioctadecanoylglycerol + Glycerol 3-phosphate → CMP + H+ + Phosphatidylglycerophosphate (dioctadecanoyl, n-C18:0)  (cytoplasm)
   Genes: WP_018228023.1 or METUNV2_RS0102925 or WP_018228844.1 or METUNV2_RS0107385

63. phosphatidylglycerol phosphate phosphatase (n-C18:0) (PGPP180), EC 3.1.3.27
   H2O + Phosphatidylglycerophosphate (dioctadecanoyl, n-C18:0) → Phosphatidylglycerol (dioctadecanoyl, n-C18:0) + phosphate  (cytoplasm)
   Genes: WP_036271159.1 or METUNV2_RS0101960 or METUNV2_RS0107460

64. Phosphatidylserine syntase (n-C18:0) (PSSA180), EC 2.7.8.8
   CDP-1,2-dioctadecanoylglycerol + L-serine → CMP + H+ + phosphatidylserine (dioctadecanoyl, n-C18:0)  (cytoplasm)
   Genes: WP_036271211.1 or METUNV2_RS0114385

65. Phosphatidylserine decarboxylase (n-C18:0) (PSD180), EC 4.1.1.65
   H+ + phosphatidylserine (dioctadecanoyl, n-C18:0) → CO2 + phosphatidylethanolamine (dioctadecanoyl, n-C18:0)  (cytoplasm)
   Genes: WP_018228511.1 or METUNV2_RS0109380 or METUNV2_RS0105640 or WP_018229212.1

66. 1-octadecanoyl-sn-glycerol 3-phosphate O-acyltransferase (n-C18:0) (AGPAT180), EC 2.3.1.51
   1-octadecanoyl-sn-glycerol 3-phosphate + Octadecanoyl-ACP (n-C18:0ACP) → acyl carrier protein + 1,2-dioctadecanoyl-sn-glycerol 3-phosphate  (cytoplasm)
   Genes: WP_018227947.1 or METUNV2_RS0102525 or METUNV2_RS0102930 or METUNV2_RS0118570

67. glycerol-3-phosphate acyltransferase (C18:1) (G3PAT181), EC 2.3.1.15
   Glycerol 3-phosphate + cis-octadec-11-enoyl-[acyl-carrier protein] (n-C18:1) → 1-octadec-11-enoyl-sn-glycerol 3-phosphate + acyl carrier protein  (cytoplasm)
   Genes: WP_018227975.1 or (METUNV2_RS0102680 and METUNV2_RS0107270)

68. 1-octadec-7-enoyl-sn-glycerol 3-phosphate O-acyltransferase (n-C18:1) (AGPAT181), EC 2.3.1.51
   1-octadec-11-enoyl-sn-glycerol 3-phosphate + cis-octadec-11-enoyl-[acyl-carrier protein] (n-C18:1) → acyl carrier protein + 1,2-dioctadec-11-enoyl-sn-glycerol 3-phosphate  (cytoplasm)
   Genes: METUNV2_RS0102525 or WP_018227947.1 or METUNV2_RS0118570 or METUNV2_RS0102930

69. CDP-diacylglycerol synthetase (n-C18:1) (DASYN181), EC 2.7.7.41
   CTP + H+ + 1,2-dioctadec-11-enoyl-sn-glycerol 3-phosphate → CDP-1,2-dioctadec-11-enoylglycerol + Diphosphate  (cytoplasm)
   Genes: METUNV2_RS0110035 or WP_018228025.1 or METUNV2_RS0102935 or WP_018229342.1

70. Phosphatidylglycerol synthase (n-C18:1) (PGSA181), EC 2.7.8.5
   CDP-1,2-dioctadec-11-enoylglycerol + Glycerol 3-phosphate → CMP + H+ + Phosphatidylglycerophosphate (dioctadec-11-enoyl, n-C18:1)  (cytoplasm)
   Genes: METUNV2_RS0107385 or WP_018228844.1 or WP_018228023.1 or METUNV2_RS0102925

71. phosphatidylglycerol phosphate phosphatase (n-C18:1) (PGPP181), EC 3.1.3.27
   H2O + Phosphatidylglycerophosphate (dioctadec-11-enoyl, n-C18:1) → Phosphatidylglycerol (dioctadec-11-enoyl, n-C18:1) + phosphate  (cytoplasm)
   Genes: METUNV2_RS0101960 or WP_036271159.1 or METUNV2_RS0107460

72. Phosphatidylserine syntase (n-C18:1) (PSSA181), EC 2.7.8.8
   CDP-1,2-dioctadec-11-enoylglycerol + L-serine → CMP + H+ + phosphatidylserine (dioctadec-11-enoyl, n-C18:1)  (cytoplasm)
   Genes: WP_036271211.1 or METUNV2_RS0114385

73. Phosphatidylserine decarboxylase (n-C18:1) (PSD181), EC 4.1.1.65
   H+ + phosphatidylserine (dioctadec-11-enoyl, n-C18:1) → CO2 + phosphatidylethanolamine (dioctadec-11-enoyl, n-C18:1)  (cytoplasm)
   Genes: METUNV2_RS0105640 or WP_018229212.1 or METUNV2_RS0109380 or WP_018228511.1

74. anteisopentadecanoyl-glycerol-3-phosphate O-acyltransferase (G3PATAI15), EC 2.3.1.15
   fa4coa,Anteiso-C15:0 CoA Anteisopentadecanoyl-CoA + Glycerol 3-phosphate + H+ → 1-anteisopentadecanoyl-sn-glycerol 3-phosphate (12-methyl-tetradecanoyl, anteiso-C15) + CoA  (cytoplasm)
   Genes: WP_018227975.1 or (METUNV2_RS0102680 and METUNV2_RS0107270)

75. anteisopentadecanoyl-1-acylglycerol-3-phosphate O-acyltransferase (ACOAAGPATAI15), EC 2.3.1.51
   1-anteisopentadecanoyl-sn-glycerol 3-phosphate (12-methyl-tetradecanoyl, anteiso-C15) + fa4coa,Anteiso-C15:0 CoA Anteisopentadecanoyl-CoA → CoA + H+ + 1,2-dianteisopentadecanoyl-sn-glycerol 3-phosphate (12-methyl-tetradecanoyl, anteiso-C15)  (cytoplasm)
   Genes: METUNV2_RS0102930 or METUNV2_RS0118570 or WP_018227947.1 or METUNV2_RS0102525

76. anteisopentadecanoyl-phosphatidate cytidylyltransferase (DASYNAI15), EC 2.7.7.41
   CTP + H+ + 1,2-dianteisopentadecanoyl-sn-glycerol 3-phosphate (12-methyl-tetradecanoyl, anteiso-C15) → CDP-1,2-dianteisopentadecanoylglycerol (12-methyl-tetradecanoyl, anteiso-C15) + Diphosphate  (cytoplasm)
   Genes: METUNV2_RS0110035 or WP_018228025.1 or METUNV2_RS0102935 or WP_018229342.1

77. anteisopentadecanoyl-CDPdiacylglycerolsn-glycerol-3-phosphate 3-phosphatidyltransferase (PGSAAI15), EC 2.7.8.5
   CDP-1,2-dianteisopentadecanoylglycerol (12-methyl-tetradecanoyl, anteiso-C15) + Glycerol 3-phosphate → CMP + H+ + Phosphatidylglycerophosphate (12-methyl-tetradecanoyl, anteiso-C15)  (cytoplasm)
   Genes: WP_018228023.1 or METUNV2_RS0102925 or WP_018228844.1 or METUNV2_RS0107385